Organism: Eragrostis curvula
Source: MapMan bin assignment (PLAZA 5.0)

NADPH-oxidase (19):
EJB05_48822 EJB05_36706 EJB05_27139 EJB05_26791 EJB05_54230 EJB05_01243 EJB05_26793 EJB05_22377 EJB05_43175 EJB05_26792 EJB05_30527 EJB05_27134 EJB05_18669 EJB05_00567 EJB05_01285 EJB05_26910 EJB05_17069 EJB05_26912 EJB05_01239

Xanthine dehydrogenase (2):
EJB05_53661, EJB05_05956

MapMan bin: Redox homeostasis > controlled reactive oxygen generation
Identifier: 10.1
Parent bin: Redox homeostasis
Child terms with annotated genes: Redox homeostasis > controlled reactive oxygen generation > NADPH-oxidase (Rboh) (19); Redox homeostasis > controlled reactive oxygen generation > xanthine dehydrogenase (2)
